S-adenosyl-L-methionine cycle II

Organism: Arabidopsis halleri
Source: AhalleriCyc enzyme list, placed on PMN pathways by enzyme name (computationally predicted pathway/genome database)

Identifier: PWY-5041
Synonyms: activated methyl cycle; SAM cycle
Pathway class: S-adenosyl-L-methionine Biosynthesis
Evidence in the reference record: computational

Summary (from the reference record of this pathway):
About 20% of methionine is used as a building block of proteins, and the rest of the methionine pool is converted to S-adenosyl-L-methionine (SAM) which is a methyl donor used for many cellular transmethylation reactions. Utilization of the methyl group of SAM is coupled by recycling of the homocysteinyl moiety and regeneration of methionine via the S-adenosyl-L-methionine cycle II (SAM cycle), also known as the activated methyl cycle. Within the SAM cycle, upon donating the methyl group, SAM is converted to S-adenosyl-L-homocysteine (SAH). SAH is then hydrolyzed to homocysteine by SAH hydrolase. The SAH hydrolase reaction is reversible and the equilibrium favors the synthesis of SAH not the hydrolysis of SAH. Thus removal of the hydrolysis products, homocysteine and adenosine, is critical to continual the SAM cycle, which is achieved by metabolizing homocysteine to methione via methione synthase. SAM is then regenerated from methionine to finish the cycle. The pathway is believed to occur universally in many organisms and is located in the cytosol[PMID 15024005]. The SAM cycle was shown to operate in young tea leaves where caffeine biosynthesis also occurs. The methyl group donated by SAM and the adenosine released from SAH were both incorporated to caffeine [PMID 11418110]. The methyl group is used in the three N-methylation steps of caffeine biosynthesis, whereas adenosine is one of the sources of the purine ring of caffeine.

Reaction steps:
1. ATP + L-methionine + H2O => S-adenosyl-L-methionine + phosphate + diphosphate (EC 2.5.1.6; S-ADENMETSYN-RXN)
   enzyme: methionine adenosyltransferase, encoded by Ah6G42530, Ah6G44040, Ah1G01690, Ah4G23660, Ah3G20880
   follows step 4
2. S-adenosyl-L-methionine + a demethylated methyl acceptor => S-adenosyl-L-homocysteine + a methylated methyl acceptor + H+ (EC 2.1.1; RXN-7605)
   no enzyme is linked to this step in the database
3. S-adenosyl-L-homocysteine + H2O => L-homocysteine + adenosine (EC 3.3.1.1; ADENOSYLHOMOCYSTEINASE-RXN)
   enzyme: adenosylhomocysteinase, encoded by Ah7G31350, Ah3G29530
4. 5-methyltetrahydropteroyl tri-L-glutamate + L-homocysteine => tetrahydropteroyl tri-L-glutamate + L-methionine (EC 2.1.1.14; HOMOCYSMET-RXN)
   enzyme: cobalamin-independent homocysteine transmethylase, encoded by Ah6G19590, Ah6G23090, Ah3G04580

Genes (10): Ah6G42530, Ah6G44040, Ah1G01690, Ah4G23660, Ah3G20880, Ah7G31350, Ah3G29530, Ah6G19590, Ah6G23090, Ah3G04580
